Pathway: Taurine and hypotaurine metabolism - Xenia sp. Carnegie-2017 (soft corals)
KEGG pathway xen00430
Organism: Xenia sp. Carnegie-2017 (soft corals) (Eukaryotes > Animals > other Eumetazoa > Cnidarians)
Projected from a reference pathway through KEGG orthologs, so not all of it need apply to this organism.
Only part of this genome's gene assignments is listed here.
Class: Metabolism > Metabolism of other amino acids

[Reactions]
L-Cysteine => 3-Sulfino-L-alanine. L-Cysteine + Oxygen <=> 3-Sulfino-L-alanine (R00893, EC 1.13.11.20). Catalysed by cysteine dioxygenase: 124450988.
Taurine => 5-L-Glutamyl-taurine. (5-L-Glutamyl)-peptide + Taurine <=> Peptide + 5-L-Glutamyl-taurine (R01687, EC 2.3.2.2). Catalysed by gamma-glutamyltranspeptidase / glutathione hydrolase / leukotriene-C4 hydrolase: 124433931, 124433932, 124433933, 124433934, 124450737.
Cysteamine => Hypotaurine. Cysteamine + Oxygen <=> Hypotaurine (R02467, EC 1.13.11.19). Catalysed by cysteamine dioxygenase: 124434642.
